L-arginine degradation via ADI pathway in Geosporobacter subterraneus DSM 17957

Class: Amino-acid degradation. Proteins placed by automatic annotation (unreviewed entries).

Sub-pathway: carbamoyl phosphate from L-arginine
Step 1 of 2: arginine deiminase (EC 3.5.3.6). Genes: arcA (SAMN02745975_00464, A0A1M6DIB7), SAMN02745975_00686 (A0A1M6EBH5), SAMN02745975_01815 (A0A1M6IEJ9)
  L-arginine + H2O = L-citrulline + NH4(+) [RHEA:19597]
